Stachyose biosynthesis

Organism: Panicum hallii var. hallii ("HAL2")
Source: Plant Reactome R-PHH-1119417; GO: stachyose biosynthetic process (GO:0033532)

Inferred computationally, by protein orthology, from the curated rice pathway; names of forms and residue numbers follow that pathway's proteins.

Parent pathway: Carbohydrate metabolism

Steps:

1. stachyose synthase
Equation: galactinol + raffinose => myo-inositol + stachyose
Location: cytosol
Enzyme or catalyst: GQ55_2G089200, hydrolase activity, hydrolyzing O-glycosyl compounds (EC 3.2.1)
Where:
  galactinol = alpha-D-galactosyl-(1->3)-1D-myo-inositol

Participating genes (1): GQ55_2G089200